Pathway: One carbon pool by folate - Chryseobacterium nepalense
KEGG pathway cnp00670
Organism: Chryseobacterium nepalense (Prokaryotes > Bacteria > Bacteroidota > Chryseobacterium)
Derived from the reference map by orthology, which does not show that the pathway is active here.
Class: Metabolism > Metabolism of cofactors and vitamins

C1-unit interconversion, prokaryotes (module M00140, partly present)
1. Tetrahydrofolate <=> 5,10-Methylenetetrahydrofolate. 5,10-Methylenetetrahydrofolate + Glycine + H2O <=> Tetrahydrofolate + L-Serine (R00945, EC 2.1.2.1). Catalysed by glycine hydroxymethyltransferase: M0D58_15400.
2. 5,10-Methylenetetrahydrofolate <=> 5,10-Methenyltetrahydrofolate. 5,10-Methylenetetrahydrofolate + NADP+ <=> 5,10-Methenyltetrahydrofolate + NADPH (R01220, EC 1.5.1.5). Catalysed by methylenetetrahydrofolate dehydrogenase (NADP+) / methenyltetrahydrofolate cyclohydrolase: M0D58_10210.
3. 5,10-Methenyltetrahydrofolate <=> 10-Formyltetrahydrofolate. 5,10-Methenyltetrahydrofolate + H2O <=> 10-Formyltetrahydrofolate + H+ (R01655, EC 3.5.4.9). Catalysed by methylenetetrahydrofolate dehydrogenase (NADP+) / methenyltetrahydrofolate cyclohydrolase: M0D58_10210.
4. 10-Formyltetrahydrofolate <=> Tetrahydrofolate. Reaction R00943. No gene is listed for this step.

Further reactions
5-Methyltetrahydrofolate <=> Tetrahydrofolate. 5-Methyltetrahydrofolate + L-Homocysteine <=> Tetrahydrofolate + L-Methionine (R00946, EC 2.1.1.13). Catalysed by 5-methyltetrahydrofolate--homocysteine methyltransferase: metH (M0D58_13540), M0D58_13530.
Tetrahydrofolate <=> 5,10-Methylenetetrahydrofolate. [Protein]-S8-aminomethyldihydrolipoyllysine + Tetrahydrofolate <=> Dihydrolipoylprotein + 5,10-Methylenetetrahydrofolate + Ammonia (R04125, EC 2.1.2.10). Catalysed by glycine cleavage system T protein (aminomethyltransferase): gcvT (M0D58_18020).
5,10-Methylenetetrahydrofolate <=> Dihydrofolate. dUMP + 5,10-Methylenetetrahydrofolate <=> Dihydrofolate + dTMP (R02101, EC 2.1.1.45). Catalysed by thymidylate synthase: M0D58_16095.
Dihydrofolate <=> Tetrahydrofolate. Tetrahydrofolate + NAD+ <=> Dihydrofolate + NADH + H+ (R00936, EC 1.5.1.3). Catalysed by dihydrofolate reductase: M0D58_14295.
Dihydrofolate <=> Tetrahydrofolate. Tetrahydrofolate + NADP+ <=> Dihydrofolate + NADPH + H+ (R00939, EC 1.5.1.3). Catalysed by dihydrofolate reductase: M0D58_14295.
5,10-Methylenetetrahydrofolate => 5-Methyltetrahydrofolate. 5-Methyltetrahydrofolate + NAD+ <=> 5,10-Methylenetetrahydrofolate + NADH + H+ (R07168, EC 1.5.1.54). Catalysed by methylenetetrahydrofolate reductase (NADH): metF (M0D58_13550).
5,10-Methenyltetrahydrofolate => Folinic acid. Folinic acid <=> 5,10-Methenyltetrahydrofolate + H2O (R02300, EC 2.1.2.10). Catalysed by glycine cleavage system T protein (aminomethyltransferase): gcvT.
Folinic acid => 5,10-Methenyltetrahydrofolate. ATP + Folinic acid + H+ <=> ADP + Orthophosphate + 5,10-Methenyltetrahydrofolate (R02301, EC 6.3.3.2). Catalysed by 5-formyltetrahydrofolate cyclo-ligase: M0D58_13030.
5,10-Methenyltetrahydrofolate => Tetrahydrofolate. 5'-Phosphoribosylglycinamide + 5,10-Methenyltetrahydrofolate + H2O <=> 5'-Phosphoribosyl-N-formylglycinamide + Tetrahydrofolate (R04326, EC 2.1.2.2). Catalysed by phosphoribosylglycinamide formyltransferase 1: purN (M0D58_00130).
10-Formyltetrahydrofolate => Tetrahydrofolate. L-Methionyl-tRNA + 10-Formyltetrahydrofolate <=> Tetrahydrofolate + N-Formylmethionyl-tRNA (R03940, EC 2.1.2.9). Catalysed by methionyl-tRNA formyltransferase: fmt (M0D58_14825), M0D58_15800.
10-Formyltetrahydrofolate <=> Tetrahydrofolate. 10-Formyltetrahydrofolate + 5'-Phosphoribosylglycinamide <=> Tetrahydrofolate + 5'-Phosphoribosyl-N-formylglycinamide (R04325, EC 2.1.2.2). Catalysed by phosphoribosylglycinamide formyltransferase 1: purN.
10-Formyltetrahydrofolate <=> Tetrahydrofolate. 10-Formyltetrahydrofolate + 1-(5'-Phosphoribosyl)-5-amino-4-imidazolecarboxamide <=> Tetrahydrofolate + 1-(5'-Phosphoribosyl)-5-formamido-4-imidazolecarboxamide (R04560, EC 2.1.2.3). Catalysed by phosphoribosylaminoimidazolecarboxamide formyltransferase / IMP cyclohydrolase: purH (M0D58_00135).
Folate => Tetrahydrofolate. Tetrahydrofolate + 2 NAD+ <=> Folate + 2 NADH + 2 H+ (R00937, EC 1.5.1.3). Catalysed by dihydrofolate reductase: M0D58_14295.
Folate => Tetrahydrofolate. Tetrahydrofolate + 2 NADP+ <=> Folate + 2 NADPH + 2 H+ (R00940, EC 1.5.1.3). Catalysed by dihydrofolate reductase: M0D58_14295.
Folate <=> Dihydrofolate. Dihydrofolate + NAD+ <=> Folate + NADH + H+ (R02235, EC 1.5.1.3). Catalysed by dihydrofolate reductase: M0D58_14295.
Folate <=> Dihydrofolate. Dihydrofolate + NADP+ <=> Folate + NADPH + H+ (R02236, EC 1.5.1.3). Catalysed by dihydrofolate reductase: M0D58_14295.

Modules complete in this genome
Methionine degradation (M00035)
Cysteine biosynthesis, homocysteine + serine => cysteine (M00338)
Glycine cleavage system (M00621)
